Vibrio_splendidus_S51_bc46_testmultiplegenomes (TheMEMOLab/SalmonMicrobialGenomeAtlas_SMGA): Tyrosine metabolism
Organism: Vibrio splendidus
3 reactions and 4 genes.
The model file names no subsystems; reactions are grouped by the subsystem or pathway that their identifiers have in BiGG, VMH, KEGG or MetaCyc, so a group may be only a fragment of its pathway.

1. 4 fumarylacetoacetate fumarylhydrolase (R_rxn00993), EC 3.7.1.2
   H+ + Fumarate + Acetoacetate ⇌ H2O + 4 Fumarylacetoacetate  (cytosol)
   Genes: Vibrio_splendidus_S51_bc46__testmultiplegenomes.RAST.CDS.4234 or Vibrio_splendidus_S51_bc46__testmultiplegenomes.RAST.CDS.1865

2. Homogentisate oxygen 1 2 oxidoreductase decyclizing (R_rxn01825), EC 1.13.11.5
   O2 + Homogentisate → H+ + 4 Maleylacetoacetate  (cytosol)
   Genes: Vibrio_splendidus_S51_bc46__testmultiplegenomes.RAST.CDS.4233

3. 5 Carboxymethyl 2 hydroxymuconate delta2 delta4 2 oxo delta3 isomerase (R_rxn03040), EC 5.3.3.10
   5cm2hmu ⇌ 5c2o3ed  (cytosol)
   Genes: Vibrio_splendidus_S51_bc46__testmultiplegenomes.RAST.CDS.2957

Genes: Vibrio_splendidus_S51_bc46__testmultiplegenomes.RAST.CDS.4234, Vibrio_splendidus_S51_bc46__testmultiplegenomes.RAST.CDS.1865, Vibrio_splendidus_S51_bc46__testmultiplegenomes.RAST.CDS.4233, Vibrio_splendidus_S51_bc46__testmultiplegenomes.RAST.CDS.2957